Fatty acid metabolism in Thrips palmi

Class: Lipid metabolism. Proteins placed by automatic annotation (unreviewed entries).

Other members. Genes: LOC117642786 (A0A6P8YJM7)
